EMBL GEMs Wohlfahrtiimonas larvae kbl006: Cell Envelope Biosynthesis
Organism: Wohlfahrtiimonas larvae kbl006
96 reactions and 31 genes.
The model file names no subsystems; reactions are grouped by the subsystem or pathway that their identifiers have in BiGG, VMH, KEGG or MetaCyc, so a group may be only a fragment of its pathway.

reaction | equation | compartment | EC | gene rule | PMID
3-oxoacyl-[acyl-carrier-protein] reductase (n-C4:0) | Acetoacetyl-ACP + H+ + NADPH ⇌ (3R)-3-Hydroxyacyl-[acyl-carrier protein] + NADP+ | cytosol | 1.1.1.100 | WP_077924663.1 or WP_077924889.1 or WP_077926728.1 | -
3-hydroxyacyl-[acyl-carrier-protein] dehydratase (n-C4:0) | (3R)-3-Hydroxyacyl-[acyl-carrier protein] → But-2-enoyl-[acyl-carrier protein] + H2O | cytosol | 4.2.1.58 | WP_077925185.1 or WP_077926170.1 | -
Enoyl-[acyl-carrier-protein] reductase (NADH) (n-C4:0) | But-2-enoyl-[acyl-carrier protein] + H+ + NADH → Butyryl-ACP (n-C4:0ACP) + NAD+ | cytosol | 2.3.1.- | - | -
3-oxoacyl-[acyl-carrier-protein] synthase (n-C6:0) | Butyryl-ACP (n-C4:0ACP) + H+ + Malonyl-[acyl-carrier protein] → 3-Oxohexanoyl-[acyl-carrier protein] + Acyl carrier protein + CO2 | cytosol | 2.3.1.86 | WP_077925763.1 or WP_077926171.1 or WP_077926726.1 | -
3-oxoacyl-[acyl-carrier-protein] reductase (n-C6:0) | 3-Oxohexanoyl-[acyl-carrier protein] + H+ + NADPH ⇌ (R)-3-Hydroxyhexanoyl-[acyl-carrier protein] + NADP+ | cytosol | 2.3.1.86 | WP_077924663.1 or WP_077924889.1 or WP_077926728.1 | -
3-hydroxyacyl-[acyl-carrier-protein] dehydratase (n-C6:0) | (R)-3-Hydroxyhexanoyl-[acyl-carrier protein] → H2O + Trans-Hex-2-enoyl-[acyl-carrier protein] | cytosol | 4.2.1.59 | WP_077925185.1 or WP_077926170.1 | -
Enoyl-[acyl-carrier-protein] reductase (NADH) (n-C6:0) | H+ + NADH + Trans-Hex-2-enoyl-[acyl-carrier protein] → Hexanoyl-ACP (n-C6:0ACP) + NAD+ | cytosol | 2.3.1.- | - | -
3-oxoacyl-[acyl-carrier-protein] synthase (n-C8:0) | H+ + Hexanoyl-ACP (n-C6:0ACP) + Malonyl-[acyl-carrier protein] → 3-Oxooctanoyl-[acyl-carrier protein] + Acyl carrier protein + CO2 | cytosol | 2.3.1.86 | WP_077925763.1 or WP_077926171.1 or WP_077926726.1 | -
3-oxoacyl-[acyl-carrier-protein] reductase (n-C8:0) | 3-Oxooctanoyl-[acyl-carrier protein] + H+ + NADPH ⇌ (R)-3-Hydroxyoctanoyl-[acyl-carrier protein] + NADP+ | cytosol | 2.3.1.86 | WP_077924663.1 or WP_077924889.1 or WP_077926728.1 | -
3-hydroxyacyl-[acyl-carrier-protein] dehydratase (n-C8:0) | (R)-3-Hydroxyoctanoyl-[acyl-carrier protein] → H2O + Trans-Oct-2-enoyl-[acyl-carrier protein] | cytosol | 4.2.1.59 | WP_077925185.1 or WP_077926170.1 | -
Enoyl-[acyl-carrier-protein] reductase (NADH) (n-C8:0) | H+ + NADH + Trans-Oct-2-enoyl-[acyl-carrier protein] → NAD+ + Octanoyl-ACP (n-C8:0ACP) | cytosol | 2.3.1.- | - | -
3-oxoacyl-[acyl-carrier-protein] synthase (n-C10:0) | H+ + Malonyl-[acyl-carrier protein] + Octanoyl-ACP (n-C8:0ACP) → 3-Oxodecanoyl-[acyl-carrier protein] + Acyl carrier protein + CO2 | cytosol | 2.3.1.86 | WP_077925763.1 or WP_077926171.1 or WP_077926726.1 | -
3-oxoacyl-[acyl-carrier-protein] reductase (n-C10:0) | 3-Oxodecanoyl-[acyl-carrier protein] + H+ + NADPH ⇌ (R)-3-Hydroxydecanoyl-[acyl-carrier protein] + NADP+ | cytosol | 2.3.1.86 | WP_077924663.1 or WP_077924889.1 or WP_077926728.1 | -
3-hydroxyacyl-[acyl-carrier-protein] dehydratase (n-C10:0) | (R)-3-Hydroxydecanoyl-[acyl-carrier protein] → H2O + Trans-Dec-2-enoyl-[acyl-carrier protein] | cytosol | 4.2.1.59 | WP_077925185.1 or WP_077926170.1 | -
Trans-2-decenoyl-ACP isomerase | Trans-Dec-2-enoyl-[acyl-carrier protein] ⇌ Cis-dec-3-enoyl-[acyl-carrier protein] (n-C10:1) | cytosol | - | WP_077926170.1 | -
3-oxoacyl-[acyl-carrier-protein] synthase (n-C12:1) | Cis-dec-3-enoyl-[acyl-carrier protein] (n-C10:1) + H+ + Malonyl-[acyl-carrier protein] → 3-oxo-cis-dodec-5-enoyl-[acyl-carrier protein] + Acyl carrier protein + CO2 | cytosol | 2.3.1.41 | WP_077925763.1 or WP_077926171.1 | -
3-oxoacyl-[acyl-carrier-protein] reductase (n-C12:1) | 3-oxo-cis-dodec-5-enoyl-[acyl-carrier protein] + H+ + NADPH → (R)-3-hydroxy-cis-dodec-5-enoyl-[acyl-carrier protein] + NADP+ | cytosol | 1.1.1.100 | WP_077924663.1 or WP_077924889.1 or WP_077926728.1 | -
3-hydroxyacyl-[acyl-carrier-protein] dehydratase (n-C12:1) | (R)-3-hydroxy-cis-dodec-5-enoyl-[acyl-carrier protein] → H2O + Trans-3-cis-5-dodecenoyl-[acyl-carrier protein] | cytosol | 4.2.1.61 | WP_077925185.1 or WP_077926170.1 | -
Enoyl-[acyl-carrier-protein] reductase (NADH) (n-C12:1) | H+ + NADH + Trans-3-cis-5-dodecenoyl-[acyl-carrier protein] → Cis-dodec-5-enoyl-[acyl-carrier protein] (n-C12:1) + NAD+ | cytosol | 1.3.1.9 | - | -
3-oxoacyl-[acyl-carrier-protein] synthase (n-C14:1) | Cis-dodec-5-enoyl-[acyl-carrier protein] (n-C12:1) + H+ + Malonyl-[acyl-carrier protein] → 3-oxo-cis-myristol-7-eoyl-[acyl-carrier protein] + Acyl carrier protein + CO2 | cytosol | 2.3.1.41 | WP_077925763.1 or WP_077926171.1 | -
3-oxoacyl-[acyl-carrier-protein] reductase (n-C14:1) | 3-oxo-cis-myristol-7-eoyl-[acyl-carrier protein] + H+ + NADPH → (R)-3-hydroxy-cis-myristol-7-eoyl-[acyl-carrier protein] + NADP+ | cytosol | 1.1.1.100 | WP_077924663.1 or WP_077924889.1 or WP_077926728.1 | -
3-hydroxyacyl-[acyl-carrier-protein] dehydratase (n-C14:1) | (R)-3-hydroxy-cis-myristol-7-eoyl-[acyl-carrier protein] → H2O + Trans-3-cis-7-myristoleoyl-[acyl-carrier protein] | cytosol | 4.2.1.61 | WP_077925185.1 or WP_077926170.1 | -
Enoyl-[acyl-carrier-protein] reductase (NADH) (n-C14:1) | H+ + NADH + Trans-3-cis-7-myristoleoyl-[acyl-carrier protein] → NAD+ + Cis-tetradec-7-enoyl-[acyl-carrier protein] (n-C14:1) | cytosol | 1.3.1.9 | - | -
3-oxoacyl-[acyl-carrier-protein] synthase (n-C16:1) | H+ + Malonyl-[acyl-carrier protein] + Cis-tetradec-7-enoyl-[acyl-carrier protein] (n-C14:1) → 3-oxo-cis-palm-9-eoyl-[acyl-carrier protein] + Acyl carrier protein + CO2 | cytosol | 2.3.1.41 | WP_077925763.1 or WP_077926171.1 | -
3-oxoacyl-[acyl-carrier-protein] reductase (n-C16:1) | 3-oxo-cis-palm-9-eoyl-[acyl-carrier protein] + H+ + NADPH → (R)-3-hydroxy-cis-palm-9-eoyl-[acyl-carrier protein] + NADP+ | cytosol | 1.1.1.100 | WP_077924663.1 or WP_077924889.1 or WP_077926728.1 | -
3-hydroxyacyl-[acyl-carrier-protein] dehydratase (n-C16:1) | (R)-3-hydroxy-cis-palm-9-eoyl-[acyl-carrier protein] → H2O + Trans-3-cis-9-palmitoleoyl-[acyl-carrier protein] | cytosol | 4.2.1.61 | WP_077925185.1 or WP_077926170.1 | -
Enoyl-[acyl-carrier-protein] reductase (NADH) (n-C16:1) | H+ + NADH + Trans-3-cis-9-palmitoleoyl-[acyl-carrier protein] → Cis-hexadec-9-enoyl-[acyl-carrier protein] (n-C16:1) + NAD+ | cytosol | 1.3.1.9 | - | -
3-oxoacyl-[acyl-carrier-protein] synthase (n-C18:1) | H+ + Cis-hexadec-9-enoyl-[acyl-carrier protein] (n-C16:1) + Malonyl-[acyl-carrier protein] → 3-oxo-cis-vacc-11-enoyl-[acyl-carrier protein] + Acyl carrier protein + CO2 | cytosol | 2.3.1.179 | WP_077925763.1 or WP_077926171.1 or WP_077926726.1 | -
3-oxoacyl-[acyl-carrier-protein] reductase (n-C18:1) | 3-oxo-cis-vacc-11-enoyl-[acyl-carrier protein] + H+ + NADPH → (R)-3-hydroxy-cis-vacc-11-enoyl-[acyl-carrier protein] + NADP+ | cytosol | 1.1.1.100 | WP_077924663.1 or WP_077924889.1 or WP_077926728.1 | -
3-hydroxyacyl-[acyl-carrier-protein] dehydratase (n-C18:1) | (R)-3-hydroxy-cis-vacc-11-enoyl-[acyl-carrier protein] → H2O + Trans-3-cis-11-vacceoyl-[acyl-carrier protein] | cytosol | 4.2.1.61 | WP_077925185.1 or WP_077926170.1 | -
Enoyl-[acyl-carrier-protein] reductase (NADPH) (n-C18:1) | H+ + NADPH + Trans-3-cis-11-vacceoyl-[acyl-carrier protein] → NADP+ + Cis-octadec-11-enoyl-[acyl-carrier protein] (n-C18:1) | cytosol | 1.3.1.10 | - | -
Acyl-[acyl-carrier-protein] synthetase (n-C14:0) | Acyl carrier protein + ATP + Tetradecanoate (n-C14:0) → AMP + Myristoyl-ACP (n-C14:0ACP) + Diphosphate | cytosol | 6.2.1.20 | WP_077926440.1 | -
3-oxoacyl-[acyl-carrier-protein] synthase (n-C16:0) | H+ + Malonyl-[acyl-carrier protein] + Myristoyl-ACP (n-C14:0ACP) → 3-Oxohexadecanoyl-[acyl-carrier protein] + Acyl carrier protein + CO2 | cytosol | 2.3.1.86 | WP_077925763.1 or WP_077926171.1 or WP_077926726.1 | -
3-oxoacyl-[acyl-carrier-protein] reductase (n-C16:0) | 3-Oxohexadecanoyl-[acyl-carrier protein] + H+ + NADPH ⇌ R-3-hydroxypalmitoyl-[acyl-carrier protein] + NADP+ | cytosol | 2.3.1.86 | WP_077924663.1 or WP_077924889.1 or WP_077926728.1 | -
3-hydroxyacyl-[acyl-carrier-protein] dehydratase (n-C16:0) | R-3-hydroxypalmitoyl-[acyl-carrier protein] → H2O + Trans-Hexadec-2-enoyl-[acyl-carrier protein] | cytosol | 4.2.1.59 | WP_077925185.1 or WP_077926170.1 | -
Enoyl-[acyl-carrier-protein] reductase (NADH) (n-C16:0) | H+ + NADH + Trans-Hexadec-2-enoyl-[acyl-carrier protein] → NAD+ + Palmitoyl-ACP (n-C16:0ACP) | cytosol | 1.3.1.9 | - | -
3-oxoacyl-[acyl-carrier-protein] synthase (n-C18:0) | H+ + Malonyl-[acyl-carrier protein] + Palmitoyl-ACP (n-C16:0ACP) → 3-Oxooctadecanoyl-[acyl-carrier protein] + Acyl carrier protein + CO2 | cytosol | 2.3.1.41 | WP_077925763.1 or WP_077926171.1 or WP_077926726.1 | -
3-oxoacyl-[acyl-carrier-protein] reductase (n-C18:0) | 3-Oxooctadecanoyl-[acyl-carrier protein] + H+ + NADPH ⇌ (R)-3-Hydroxyoctadecanoyl-[acyl-carrier protein] + NADP+ | cytosol | 1.1.1.100 | WP_077924663.1 or WP_077924889.1 or WP_077926728.1 | -
3-hydroxyacyl-[acyl-carrier-protein] dehydratase (n-C18:0) | (R)-3-Hydroxyoctadecanoyl-[acyl-carrier protein] → H2O + Trans-octadec-2-enoyl-[acyl-carrier protein] | cytosol | 4.2.1.61 | WP_077925185.1 or WP_077926170.1 | -
Enoyl-[acyl-carrier-protein] reductase (NADH) (n-C18:0) | H+ + NADH + Trans-octadec-2-enoyl-[acyl-carrier protein] → NAD+ + Octadecanoyl-ACP (n-C18:0ACP) | cytosol | 1.3.1.9 | - | -
Acyl-[acyl-carrier-protein] synthetase  (n-C14:1) | Acyl carrier protein + ATP + Tetradecenoate (n-C14:1) → AMP + Diphosphate + Cis-tetradec-7-enoyl-[acyl-carrier protein] (n-C14:1) | cytosol | 6.2.1.20 | WP_077926440.1 | -
Acyl-[acyl-carrier-protein] synthetase  (n-C16:0) | Acyl carrier protein + ATP + Hexadecanoate (n-C16:0) → AMP + Palmitoyl-ACP (n-C16:0ACP) + Diphosphate | cytosol | 6.2.1.20 | WP_077926440.1 | -
Acyl-[acyl-carrier-protein] synthetase  (n-C16:1) | Acyl carrier protein + ATP + Hexadecenoate (n-C16:1) → AMP + Cis-hexadec-9-enoyl-[acyl-carrier protein] (n-C16:1) + Diphosphate | cytosol | - | WP_077926440.1 | -
Acyl-[acyl-carrier-protein] synthetase  (n-C18:1) | Acyl carrier protein + ATP + Octadecenoate (n-C18:1) → AMP + Cis-octadec-11-enoyl-[acyl-carrier protein] (n-C18:1) + Diphosphate | cytosol | - | WP_077926440.1 | -
Acyl-[acyl-carrier-protein] synthetase  (n-C18:0) | Acyl carrier protein + ATP + Octadecanoate (n-C18:0) → AMP + Octadecanoyl-ACP (n-C18:0ACP) + Diphosphate | cytosol | 6.2.1.20 | WP_077926440.1 | -
Acyl-[acyl-carrier-protein] synthetase  (n-C12:0) | Acyl carrier protein + ATP + Dodecanoate (n-C12:0) → AMP + Dodecanoyl-ACP (n-C12:0ACP) + Diphosphate | cytosol | 6.2.1. | WP_077926440.1 | -
3-oxoacyl-[acyl-carrier-protein] synthase (n-C14:0) | Dodecanoyl-ACP (n-C12:0ACP) + H+ + Malonyl-[acyl-carrier protein] → 3-Oxotetradecanoyl-[acyl-carrier protein] + Acyl carrier protein + CO2 | cytosol | 2.3.1.86 | WP_077925763.1 or WP_077926171.1 or WP_077926726.1 | -
3-oxoacyl-[acyl-carrier-protein] reductase (n-C14:0) | 3-Oxotetradecanoyl-[acyl-carrier protein] + H+ + NADPH ⇌ (R)-3-Hydroxytetradecanoyl-[acyl-carrier protein] + NADP+ | cytosol | 2.3.1.86 | WP_077924663.1 or WP_077924889.1 or WP_077926728.1 | -
3-hydroxyacyl-[acyl-carrier-protein] dehydratase (n-C14:0) | (R)-3-Hydroxytetradecanoyl-[acyl-carrier protein] → H2O + Trans-Tetradec-2-enoyl-[acyl-carrier protein] | cytosol | 4.2.1.59 | WP_077925185.1 or WP_077926170.1 | -
Enoyl-[acyl-carrier-protein] reductase (NADH) (n-C14:0) | H+ + NADH + Trans-Tetradec-2-enoyl-[acyl-carrier protein] → Myristoyl-ACP (n-C14:0ACP) + NAD+ | cytosol | 2.3.1.- | - | -
Acyl-[acyl-carrier-protein] synthetase  (n-C10:0) | Acyl carrier protein + ATP + Decanoate (n-C10:0) → AMP + Decanoyl-ACP (n-C10:0ACP) + Diphosphate | cytosol | 6.2.1.20 | WP_077926440.1 | -
3-oxoacyl-[acyl-carrier-protein] synthase (n-C12:0) | Decanoyl-ACP (n-C10:0ACP) + H+ + Malonyl-[acyl-carrier protein] → 3-Oxododecanoyl-[acyl-carrier protein] + Acyl carrier protein + CO2 | cytosol | 2.3.1.86 | WP_077925763.1 or WP_077926171.1 or WP_077926726.1 | -
3-oxoacyl-[acyl-carrier-protein] reductase (n-C12:0) | 3-Oxododecanoyl-[acyl-carrier protein] + H+ + NADPH ⇌ (R)-3-Hydroxydodecanoyl-[acyl-carrier protein] + NADP+ | cytosol | 2.3.1.86 | WP_077924663.1 or WP_077924889.1 or WP_077926728.1 | -
3-hydroxyacyl-[acyl-carrier-protein] dehydratase (n-C12:0) | (R)-3-Hydroxydodecanoyl-[acyl-carrier protein] → H2O + Trans-Dodec-2-enoyl-[acyl-carrier protein] | cytosol | 4.2.1.59 | WP_077925185.1 or WP_077926170.1 | -
Enoyl-[acyl-carrier-protein] reductase (NADH) (n-C12:0) | H+ + NADH + Trans-Dodec-2-enoyl-[acyl-carrier protein] → Dodecanoyl-ACP (n-C12:0ACP) + NAD+ | cytosol | 2.3.1.- | - | -
Acyl-[acyl-carrier-protein] synthetase  (n-C8:0) | Acyl carrier protein + ATP + Octanoate (n-C8:0) → AMP + Octanoyl-ACP (n-C8:0ACP) + Diphosphate | cytosol | 6.2.1. | WP_077926440.1 | -
D-alanine-D-alanine ligase (reversible) | 2 D-Alanine + ATP ⇌ ADP + D-Alanyl-D-alanine + H+ + Phosphate | cytosol | 6.3.2.4 | WP_077925062.1 | -
UDP-N-acetylmuramoyl-L-alanyl-D-glutamyl-meso-2,6-diaminopimeloyl-D-alanyl-D-alanine synthetase | D-Alanyl-D-alanine + ATP + UDP-N-acetylmuramoyl-L-alanyl-D-gamma-glutamyl-meso-2,6-diaminopimelate → ADP + H+ + Phosphate + UDP-N-acetylmuramoyl-L-alanyl-D-glutamyl-meso-2,6-diaminopimeloyl-D-alanyl-D-alanine | cytosol | 6.3.2.10 | WP_077925508.1 | -
Phospho-N-acetylmuramoyl-pentapeptide-transferase (meso-2,6-diaminopimelate) | Undecaprenyl phosphate + UDP-N-acetylmuramoyl-L-alanyl-D-glutamyl-meso-2,6-diaminopimeloyl-D-alanyl-D-alanine → Undecaprenyl-diphospho-N-acetylmuramoyl-L-alanyl-D-glutamyl-meso-2,6-diaminopimeloyl-D-alanyl-D-alanine + UMP | cytosol | 2.7.8.13 | WP_077925507.1 | -
UDP-N-acetylglucosamine-N-acetylmuramyl-(pentapeptide)pyrophosphoryl-undecaprenol N-acetylglucosamine transferase | UDP-N-acetyl-D-glucosamine + Undecaprenyl-diphospho-N-acetylmuramoyl-L-alanyl-D-glutamyl-meso-2,6-diaminopimeloyl-D-alanyl-D-alanine → H+ + Undecaprenyl-diphospho-N-acetylmuramoyl-(N-acetylglucosamine)-L-ala-D-glu-meso-2,6-diaminopimeloyl-D-ala-D-ala + UDP | cytosol | 2.4.1.227 | WP_077925061.1 | -
Ethanolamine ammonia-lyase | Ethanolamine → Acetaldehyde + Ammonium | cytosol | 4.3.1.7 | - | -
Fatty-acid-CoA thioesterase (hexadecanoate) | H2O + Palmitoyl-CoA (n-C16:0CoA) → CoA + H+ + Hexadecanoate (n-C16:0) | cytosol | 3.1.2.22 | WP_077924578.1 | -
Fatty-acid-CoA ligase (tetradecanoate transport via vectoral Co-A coupling) | ATP [cytosol] + CoA [cytosol] + H+ [periplasm] + Tetradecanoate (n-C14:0) [periplasm] → AMP [cytosol] + H+ [cytosol] + Diphosphate [cytosol] + Tetradecanoyl-CoA (n-C14:0CoA) [cytosol] | several | - | - | -
Fatty-acid-CoA thioesterase (tetradecanoate) | H2O + Tetradecanoyl-CoA (n-C14:0CoA) → CoA + H+ + Tetradecanoate (n-C14:0) | cytosol | 3.1.2.2 | WP_077924578.1 | -
Fatty-acid-CoA ligase (tetradecenoate transport via vectoral Co-A coupling) | ATP [cytosol] + CoA [cytosol] + H+ [periplasm] + Tetradecenoate (n-C14:1) [periplasm] → AMP [cytosol] + H+ [cytosol] + Diphosphate [cytosol] + Tetradecenoyl-CoA (n-C14:1CoA) [cytosol] | several | - | - | -
Fatty-acid-CoA thioesterase (tetradecenoate) | H2O + Tetradecenoyl-CoA (n-C14:1CoA) → CoA + H+ + Tetradecenoate (n-C14:1) | cytosol | - | - | -
Fatty-acid-CoA ligase (hexadecenoate transport via vectoral Co-A coupling) | ATP [cytosol] + CoA [cytosol] + H+ [periplasm] + Hexadecenoate (n-C16:1) [periplasm] → AMP [cytosol] + H+ [cytosol] + Hexadecenoyl-CoA (n-C16:1CoA) [cytosol] + Diphosphate [cytosol] | several | - | - | -
Fatty-acid-CoA thioesterase (hexadecenoate) | H2O + Hexadecenoyl-CoA (n-C16:1CoA) → CoA + H+ + Hexadecenoate (n-C16:1) | cytosol | - | WP_077924578.1 | -
Glucosamine-1-phosphate N-acetyltransferase | Acetyl-CoA + D-Glucosamine 1-phosphate → N-Acetyl-D-glucosamine 1-phosphate + CoA + H+ | cytosol | 2.3.1.157 | WP_077925844.1 | -
UDP-N-acetylglucosamine diphosphorylase | N-Acetyl-D-glucosamine 1-phosphate + H+ + UTP → Diphosphate + UDP-N-acetyl-D-glucosamine | cytosol | 2.7.7.23 | WP_077925844.1 | -
UDP-N-acetylglucosamine 1-carboxyvinyltransferase | Phosphoenolpyruvate + UDP-N-acetyl-D-glucosamine → Phosphate + UDP-N-acetyl-3-O-(1-carboxyvinyl)-D-glucosamine | cytosol | 2.5.1.7 | WP_077926125.1 | -
UDP-N-acetylenolpyruvoylglucosamine reductase | H+ + NADPH + UDP-N-acetyl-3-O-(1-carboxyvinyl)-D-glucosamine → NADP+ + UDP-N-acetylmuramate | cytosol | 1.3.1.98 | WP_077924857.1 | -
UDP-N-acetylmuramoyl-L-alanine synthetase | L-Alanine + ATP + UDP-N-acetylmuramate → ADP + H+ + Phosphate + UDP-N-acetylmuramoyl-L-alanine | cytosol | 6.3.2.8 | WP_077925086.1 | -
UDP-N-acetylmuramoyl-L-alanyl-D-glutamate synthetase | ATP + D-Glutamate + UDP-N-acetylmuramoyl-L-alanine → ADP + H+ + Phosphate + UDP-N-acetylmuramoyl-L-alanyl-D-glutamate | cytosol | 6.3.2.9 | WP_077925059.1 | -
UDP-N-acetylmuramoyl-L-alanyl-D-glutamyl-meso-2,6-diaminopimelate synthetase | Meso-2,6-Diaminoheptanedioate + ATP + UDP-N-acetylmuramoyl-L-alanyl-D-glutamate → ADP + H+ + Phosphate + UDP-N-acetylmuramoyl-L-alanyl-D-gamma-glutamyl-meso-2,6-diaminopimelate | cytosol | 6.3.2.13 | WP_077925509.1 | -
Alpha-D-glucose cytidylyltransferase | CTP + D-Glucose 1-phosphate + H+ ⇌ Diphosphate + CDP-glucose | cytosol | 2.7.7.33 | - | -
CDP glucose 4 6 dehydratase | CDP-glucose → H2O + CDP-4-dehydro-6-deoxy-D-glucose | cytosol | 4.2.1.45 | - | -
CDP 4 dehydro 6 deoxyglucose reductase | H+ + NADH + CDP-4-dehydro-6-deoxy-D-glucose → H2O + NAD+ + CDP-4-dehydro-3-6-dideoxy-D-glucose | cytosol | - | - | -
CDP abequose synthase | H+ + NADH + CDP-4-dehydro-3-6-dideoxy-D-glucose → NAD+ + CDP-abequose | cytosol | - | - | -
Abequosyl transferase | CDP-abequose + Undecaprenyl diphosphate galactose-rhamnose-mannose → CDP + H+ + Undecaprenyl diphosphate galactose-rhamnose-mannose-abequose | cytosol | - | - | -
O-antigen Acetyl-Transferase | Acetyl-CoA + Undecaprenyl diphosphate galactose-rhamnose-mannose-abequose → CoA + Undecaprenyl diphosphate galactose-rhamnose-mannose-abequose-acetyl | cytosol | - | - | -
Glucose-1-phosphate thymidylyltransferase | DTTP + D-Glucose 1-phosphate + H+ → DTDPglucose + Diphosphate | cytosol | 2.7.7.24 | WP_077925996.1 | -
DTDPglucose 4,6-dehydratase | DTDPglucose → DTDP-4-dehydro-6-deoxy-D-glucose + H2O | cytosol | 4.2.1.46 | WP_077925987.1 or WP_077925992.1 | -
DTDP-4-dehydrorhamnose 3,5-epimerase | DTDP-4-dehydro-6-deoxy-D-glucose → DTDP-4-dehydro-6-deoxy-L-mannose | cytosol | 5.1.3.13 | - | -
DTDP-4-dehydrorhamnose reductase | DTDP-4-dehydro-6-deoxy-L-mannose + H+ + NADPH → DTDP-L-rhamnose + NADP+ | cytosol | 1.1.1.133 | - | -
Rhamnosyl transferase | DTDP-L-rhamnose + Undecaprenyl diphosphate galactose → DTDP + H+ + Undecaprenyl diphosphate galactose-rhamnose | cytosol | - | - | -
Mannosyl transferase | GDP-D-mannose + Undecaprenyl diphosphate galactose-rhamnose → GDP + H+ + Undecaprenyl diphosphate galactose-rhamnose-mannose | cytosol | - | - | -
UTP-glucose-1-phosphate uridylyltransferase (irreversible) | D-Glucose 1-phosphate + H+ + UTP → Diphosphate + UDPglucose | cytosol | 2.7.7.9 | WP_077925980.1 | -
UDPglucose 6-dehydrogenase | H2O + 2 NAD+ + UDPglucose → 3 H+ + 2 NADH + UDP-D-glucuronate | cytosol | 1.1.1.22 | WP_077925979.1 | -
Glutamine-fructose-6-phosphate transaminase | D-Fructose 6-phosphate + L-Glutamine → D-Glucosamine 6-phosphate + L-Glutamate | cytosol | 2.6.1.16 | WP_077925530.1 or WP_077926126.1 | -
Phosphoglucosamine mutase | D-Glucosamine 1-phosphate ⇌ D-Glucosamine 6-phosphate | cytosol | 5.4.2.10 | WP_077926780.1 | -
Glutamate racemase | D-Glutamate ⇌ L-Glutamate | cytosol | 5.1.1.3 | WP_077924582.1 | -
Mannose-1-phosphate guanylyltransferase (GDP) | GDP + H+ + D-Mannose 1-phosphate → GDP-D-mannose + Phosphate | cytosol | 2.7.7.22 | - | -
Myo-inositol 1-phosphatase | H2O + 1D-myo-Inositol 1-phosphate → Myo-Inositol + Phosphate | cytosol | 3.1.3.25 | WP_077924867.1 | -
Undecaprenyl-diphosphatase | H2O + Undecaprenyl diphosphate → H+ + Phosphate + Undecaprenyl phosphate | cytosol | - | WP_077924629.1 | -
Undecaprenol-phosphate galactosephosphotransferase | 2 H+ + Undecaprenyl phosphate + UDPgalactose → UMP + Undecaprenyl diphosphate galactose | cytosol | - | - | -

Genes: WP_077925185.1, WP_077926170.1, WP_077924663.1, WP_077924889.1, WP_077926728.1, WP_077925763.1, WP_077926171.1, WP_077926726.1, WP_077926440.1, WP_077925062.1, WP_077924578.1, WP_077925844.1, WP_077925996.1, WP_077925980.1, WP_077925530.1, WP_077926126.1, WP_077924582.1, WP_077924867.1, WP_077925507.1, WP_077926780.1, WP_077925987.1, WP_077925992.1, WP_077925509.1, WP_077926125.1, WP_077925061.1, WP_077925059.1, WP_077925086.1, WP_077924857.1, WP_077924629.1, WP_077925979.1, WP_077925508.1